Organism: Phyllostomus discolor. Proteins placed by automatic annotation (unreviewed entries).

Sub-pathway: D-glyceraldehyde 3-phosphate and glycerone phosphate from D-glucose
Step 1 of 4: hexokinase (EC 2.7.1.1); glucokinase (EC 2.7.1.2). Genes: HK1 (A0A6J2LIS2), HKDC1 (A0A6J2LQW2), HK2 (A0A6J2M1S3), HK3 (A0A6J2N0S4)
  D-glucose + ATP = D-glucose 6-phosphate + ADP + H(+) [RHEA:17825]
  a D-hexose + ATP = a D-hexose 6-phosphate + ADP + H(+) [RHEA:22740]
  D-fructose + ATP = D-fructose 6-phosphate + ADP + H(+) [RHEA:16125]
Step 1 of 4: hexokinase (EC 2.7.1.1); glucokinase (EC 2.7.1.2); mannokinase (EC 2.7.1.7). Genes: GCK (A0A7E6CH89)
  D-glucose + ATP = D-glucose 6-phosphate + ADP + H(+) [RHEA:17825]
  a D-hexose + ATP = a D-hexose 6-phosphate + ADP + H(+) [RHEA:22740]
  D-fructose + ATP = D-fructose 6-phosphate + ADP + H(+) [RHEA:16125]
  D-mannose + ATP = D-mannose 6-phosphate + ADP + H(+) [RHEA:11028]
Step 2 of 4: glucose-6-phosphate isomerase (EC 5.3.1.9). Genes: GPI (A0A6J2N4K4)
  alpha-D-glucose 6-phosphate = beta-D-fructose 6-phosphate [RHEA:11816]
Step 3 of 4: 6-phosphofructokinase (EC 2.7.1.11). Genes: PFKL (A0A6J2KZK7), LOC114492584 (A0A6J2LAX6), PFKM (A0A6J2N4X4)
  beta-D-fructose 6-phosphate + ATP = beta-D-fructose 1,6-bisphosphate + ADP + H(+) [RHEA:16109]
Step 4 of 4: fructose-bisphosphate aldolase (EC 4.1.2.13). Genes: ALDOA (A0A6J2LDA1), ALDOC (A0A6J2M871), ALDOB (A0A6J2N9P9)
  beta-D-fructose 1,6-bisphosphate = D-glyceraldehyde 3-phosphate + dihydroxyacetone phosphate [RHEA:14729]
  beta-D-fructose 1-phosphate = D-glyceraldehyde + dihydroxyacetone phosphate [RHEA:30851]

Sub-pathway: D-glyceraldehyde 3-phosphate from glycerone phosphate
Step 1 of 1: triose-phosphate isomerase (EC 5.3.1.1); methylglyoxal synthase (EC 4.2.3.3). Genes: TPI1 (A0A6J2NF89)
  D-glyceraldehyde 3-phosphate = dihydroxyacetone phosphate [RHEA:18585]
  dihydroxyacetone phosphate = methylglyoxal + phosphate [RHEA:17937]

Sub-pathway: pyruvate from D-glyceraldehyde 3-phosphate
Step 1 of 5: glyceraldehyde-3-phosphate dehydrogenase (phosphorylating) (EC 1.2.1.12); glyceraldehyde-3-phosphate dehydrogenase (NAD(P)(+)) (phosphorylating) (EC 1.2.1.59). Genes: GAPDHS (A0A6J2N7X6)
  D-glyceraldehyde 3-phosphate + phosphate + NAD(+) = (2R)-3-phospho-glyceroyl phosphate + NADH + H(+) [RHEA:10300]
Step 1 of 5: glyceraldehyde-3-phosphate dehydrogenase (phosphorylating) (EC 1.2.1.12); glyceraldehyde-3-phosphate dehydrogenase (NAD(P)(+)) (phosphorylating) (EC 1.2.1.59). Genes: GAPDH (A0A6J2NBT1)
  D-glyceraldehyde 3-phosphate + phosphate + NAD(+) = (2R)-3-phospho-glyceroyl phosphate + NADH + H(+) [RHEA:10300]
  S-nitroso-L-cysteinyl-[GAPDH] + L-cysteinyl-[protein] = L-cysteinyl-[GAPDH] + S-nitroso-L-cysteinyl-[protein] [RHEA:66684]
Step 2 of 5: phosphoglycerate kinase (EC 2.7.2.3). Genes: PGK1 (A0A6J2ME10), LOC114507616 (A0A6J2MTV1), LOC114501916 (A0A7E6E6B8), LOC114501573 (A0A7E6E7P9)
  (2R)-3-phosphoglycerate + ATP = (2R)-3-phospho-glyceroyl phosphate + ADP [RHEA:14801]
Step 2 of 5: phosphoglycerate kinase (EC 2.7.2.3); non-specific serine/threonine protein kinase (EC 2.7.11.1). Genes: LOC114505025 (A0A7E6D096)
  (2R)-3-phosphoglycerate + ATP = (2R)-3-phospho-glyceroyl phosphate + ADP [RHEA:14801]
  L-seryl-[protein] + ATP = O-phospho-L-seryl-[protein] + ADP + H(+) [RHEA:17989]
Step 4 of 5: phosphopyruvate hydratase (EC 4.2.1.11). Genes: ENO4 (A0A6J2LNP2), ENO1 (A0A6J2LQK0), ENO3 (A0A6J2NIN3)
  (2R)-2-phosphoglycerate = phosphoenolpyruvate + H2O [RHEA:10164]
Step 5 of 5: pyruvate kinase (EC 2.7.1.40). Genes: PKLR (A0A6J2KV45), PKM (A0A6J2L1K5)
  pyruvate + ATP = phosphoenolpyruvate + ADP + H(+) [RHEA:18157]

Not placed at a step:
Other members. Genes: ENO2 (A0A6J2N8Z9)

Pathway: glycolysis (carbohydrate degradation) in Phyllostomus discolor.
